Pathway: RNA polymerase - Limosilactobacillus reuteri SD2112
KEGG pathway lru03020
Organism: Limosilactobacillus reuteri SD2112 (Prokaryotes > Bacteria > Bacilli > Limosilactobacillus)
Derived from the reference map by orthology, which does not show that the pathway is active here.
Class: Genetic Information Processing > Transcription

[Genes]
- rpoB (HMPREF0538_20602): DNA-directed RNA polymerase, beta subunit [K03043; EC 2.7.7.6]
- rpoC (HMPREF0538_20601): DNA-directed RNA polymerase, beta' subunit [K03046; EC 2.7.7.6]
- rpoA (HMPREF0538_20564): DNA-directed RNA polymerase, alpha subunit [K03040; EC 2.7.7.6]
- rpoZ (HMPREF0538_20180): DNA-directed RNA polymerase, omega subunit [K03060; EC 2.7.7.6]
- rpoE (HMPREF0538_21409): DNA-directed RNA polymerase, delta subunit [K03048]
